Biotin biosynthesis in Gossypium australe

Class: Cofactor biosynthesis. Proteins placed by automatic annotation (unreviewed entries).

Other members. Genes: bioB (EPI10_000019, A0A5B6V6W3)
